L-cysteine biosynthesis in Luteimonas marina

Class: Amino-acid biosynthesis. Proteins placed by automatic annotation (unreviewed entries).

Sub-pathway: L-cysteine from L-serine
Step 1 of 2. Genes: FQY83_02780 (A0A5C5UCF1)
  succinyl-CoA + L-serine = O-succinyl-L-serine + CoA [RHEA:52820]
Step 2 of 2: cysteine synthase (EC 2.5.1.47). Genes: cysK (FQY83_12030, A0A5C5U0U2)
  O-acetyl-L-serine + hydrogen sulfide = L-cysteine + acetate [RHEA:14829]
